A KEGG organism pathway
Organism: Pectobacterium punjabense (Prokaryotes > Bacteria > Enterobacteria > Pectobacterium)
Genes are placed on KEGG's reference pathway by orthology. The organism may not use every step.

## Reaction sequence 1
1) Nitrate => Nitrite. Nitrite + Acceptor + H2O <=> Nitrate + Reduced acceptor (R00798, EC 1.7.99.-). Catalysed by nitrate reductase / nitrite oxidoreductase, alpha subunit: E2566_11800; nitrate reductase / nitrite oxidoreductase, beta subunit: narH (E2566_11795); assimilatory nitrate reductase catalytic subunit: E2566_14275; nitrate reductase gamma subunit: narI (E2566_11785); nitrate reductase (cytochrome): napA (E2566_12535); nitrate reductase (cytochrome), electron transfer subunit: napB (E2566_12550). Alternatively: Nitrate + Hydroquinone <=> Nitrite + Quinone + H2O (R09497, EC 1.7.5.1). Catalysed by nitrate reductase / nitrite oxidoreductase, alpha subunit: E2566_11800; nitrate reductase / nitrite oxidoreductase, beta subunit: narH; nitrate reductase gamma subunit: narI. Alternatively: 2 Ferrocytochrome + Nitrate <=> 2 Ferricytochrome + Nitrite + H2O (R03071, EC 1.9.6.1). Catalysed by nitrate reductase (cytochrome): napA.
2) Nitrite => Ammonia. Ammonia + 3 NAD+ + 2 H2O <=> Nitrite + 3 NADH + 3 H+ (R00787, EC 1.7.1.15, 1.7.1.4). Catalysed by nitrite reductase [NAD(P)H]: nirD (E2566_14280); nitrite reductase (NADH) large subunit: E2566_19645; nitrite reductase (NADH) small subunit: nirD (E2566_19650). Alternatively: Ammonia + 2 H2O + 6 Ferricytochrome c <=> Nitrite + 6 Ferrocytochrome c + 6 H+ (R05712, EC 1.7.2.2). Catalysed by nitrite reductase (cytochrome c-552): nrfA (E2566_12640).

## Further reactions
- Nitrite => Ammonia. Ammonia + 3 NADP+ + 2 H2O <=> Nitrite + 3 NADPH + 3 H+ (R00789, EC 1.7.1.4). Catalysed by nitrite reductase [NAD(P)H]: nirD.
- Ammonia => L-Glutamine. ATP + L-Glutamate + Ammonia <=> ADP + Orthophosphate + L-Glutamine (R00253, EC 6.3.1.2). Catalysed by glutamine synthetase: E2566_21430.
- L-Glutamate <=> Ammonia. L-Glutamate + NADP+ + H2O <=> 2-Oxoglutarate + Ammonia + NADPH + H+ (R00248, EC 1.4.1.13, 1.4.1.4). Catalysed by glutamate dehydrogenase (NADP+): E2566_21305; glutamate synthase (NADPH) large chain: gltB (E2566_01780); glutamate synthase (NADPH) small chain: E2566_01775.
- L-Glutamine => L-Glutamate. 2 L-Glutamate + NADP+ <=> L-Glutamine + 2-Oxoglutarate + NADPH + H+ (R00114, EC 1.4.1.13). Catalysed by glutamate synthase (NADPH) large chain: gltB; glutamate synthase (NADPH) small chain: E2566_01775.
- CO2 => HCO3-. HCO3- + H+ <=> CO2 + H2O (R10092, EC 4.2.1.1). Catalysed by carbonic anhydrase: E2566_16115; carbonic anhydrase: E2566_01455.
- Hydroxylamine => Ammonia. Ammonia + NAD+ + H2O <=> Hydroxylamine + NADH + H+ (R00143, EC 1.7.99.1). Catalysed by hydroxylamine reductase: priS (E2566_09165).

## Other genes on the map
- E2566_11805: NarK family nitrate/nitrite MFS transporter [K02575]
- E2566_14295: nitrate ABC transporter substrate-binding protein [K15576]
- ntrB (E2566_14290): nitrate ABC transporter, permease protein [K15577]
- E2566_14285: ABC transporter ATP-binding protein [K15578; EC 7.3.2.4]

The pathway described above: Nitrogen metabolism - Pectobacterium punjabense
KEGG pathway ppuj00910
Class: Metabolism > Energy metabolism

The biological process of the nitrogen cycle is a complex interplay among different microorganisms catalyzing different reactions, where nitrogen is found in various oxidation states ranging from +5 in nitrate to -3 in ammonia. The core nitrogen cycle involves four reduction pathways and two oxidation pathways. Nitrogen fixation is the process of reducing atmospheric molecular nitrogen to ammonia, a biologically useful reduced form incorporated into amino acids and other vital compounds. The ability of fixing atmospheric nitrogen by the nitrogenase enzyme complex is present in restricted prokaryotes (diazotrophs). The other reduction pathways are assimilatory nitrate reduction and dissimilatory nitrate reduction both for conversion to ammonia, and denitrification. Denitrification is a respiration in which nitrate or nitrite is reduced as a terminal electron acceptor under low oxygen or anoxic conditions, producing gaseous nitrogen compounds (N2, NO and N2O) to the atmosphere. The two oxidation pathways are nitrification and anaerobic ammonium oxidation (anammox). Nitrification is the oxidation of ammonia (NH3) with oxygen into nitrite followed by the oxidation of nitrite into nitrate. The first step is performed by ammonia-oxidizing microorganisms (e.g., Nitrosomonas and Nitrosococcus) and the second step by nitrite-oxidizing microorganisms (e.g., Nitrobacter). Anammox is a biochemical process of oxidizing ammonium (NH4+) into dinitrogen gas (N2) using nitrite as an electron acceptor. It occurs in the anammoxosome, a membrane bound compartment inside the cytoplasm, of anammox bacteria (e.g., Planctomycetes).

## Modules complete in this genome
- Assimilatory nitrate reduction, nitrate => ammonia (M00531)
- Dissimilatory nitrate reduction, nitrate => ammonia (M00530)
